# Predicted complex ACY1-NUDT1-RAB4A-RAB4B
Organism: Homo sapiens
Complex Portal accession: CPX-12825

Components:
- RAB4A (Ras-related protein Rab-4A, UniProt P20338)
- NUDT1 (Oxidized purine nucleoside triphosphate hydrolase, UniProt P36639)
- RAB4B (Ras-related protein Rab-4B, UniProt P61018)
- ACY1 (Aminoacylase-1, UniProt Q03154)

hu.MAP: huMAP3_10676.1
Evidence: machine learning method evidence used in automatic assertion (ECO:0008004)